Glucosinolate biosynthesis in Lentihominibacter faecis
Subsystem of 2764712.3 (emmamglass/ProbioticsAndWomensHealth), a genome-scale metabolic model of Lentihominibacter faecis. It holds 6 reactions and 1 gene.
The model file names no subsystems; reactions are grouped by the subsystem or pathway that their identifiers have in BiGG, VMH, KEGG or MetaCyc, so a group may be only a fragment of its pathway.
Gene identifiers with a prefix, such as ral:Rumal_3709, appear to be sequence matches in KEGG and can belong to other species.

- 2-(2'-Methylthio)ethylmalate ⇌ 3-(2'-Methylthio)ethylmalate in the cytosol. 2-(2'-methylthio)ethylmalate hydroxymutase (EC 5.4.4.-), encoded by ral:Rumal_3709.
- 2-(7'-Methylthio)heptylmalate ⇌ 3-(7'-Methylthio)heptylmalate in the cytosol. 2-(3'-methylthio)heptylmalate hydroxymutase (EC 5.4.4.-), encoded by ral:Rumal_3709.
- 2-(4'-Methylthio)butylmalate ⇌ 3-(4'-Methylthio)butylmalate in the cytosol. 2-(3'-methylthio)butylmalate hydroxymutase (EC 5.4.4.-), encoded by ral:Rumal_3709.
- 2-(5'-Methylthio)pentylmalate ⇌ 3-(5'-Methylthio)pentylmalate in the cytosol. 2-(3'-methylthio)pentylmalate hydroxymutase (EC 5.4.4.-), encoded by ral:Rumal_3709.
- 2-(6'-Methylthio)hexylmalate ⇌ 3-(6'-Methylthio)hexylmalate in the cytosol. 2-(3'-methylthio)hexylmalate hydroxymutase (EC 5.4.4.-), encoded by ral:Rumal_3709.
- 2-(3'-Methylthio)propylmalate ⇌ 3-(3'-Methylthio)propylmalate in the cytosol. 2-(3'-methylthio)propylmalate hydroxymutase (EC 5.4.4.-), encoded by ral:Rumal_3709.